L-cysteine biosynthesis in Streptomyces tateyamensis

Class: Amino-acid biosynthesis. Proteins placed by automatic annotation (unreviewed entries).

Sub-pathway: L-cysteine from L-homocysteine and L-serine
Step 1 of 2: cystathionine beta-synthase (EC 4.2.1.22). Genes: C7C46_10410 (A0A2V4NZW6)
  L-homocysteine + L-serine = L,L-cystathionine + H2O [RHEA:10112]
